Pathway: Phosphatidylinositol signaling system - Solea senegalensis (Senegalese sole)
KEGG pathway ssen04070
Organism: Solea senegalensis (Senegalese sole) (Eukaryotes > Animals > Fishes > other Teleostei)
Genes are placed on KEGG's reference pathway by orthology. The organism may not use every step.
Class: Environmental Information Processing > Signal transduction

Reactions:
- 1D-myo-Inositol 3-phosphate => myo-Inositol. 1D-myo-Inositol 3-phosphate + H2O <=> myo-Inositol + Orthophosphate (R01187, EC 3.1.3.25). Catalysed by myo-inositol-1(or 4)-monophosphatase: 122771021.
- myo-Inositol + CDP-diacylglycerol => 1-Phosphatidyl-D-myo-inositol. CDP-diacylglycerol + myo-Inositol <=> CMP + 1-Phosphatidyl-D-myo-inositol (R01802, EC 2.7.8.11). Catalysed by CDP-diacylglycerol--inositol 3-phosphatidyltransferase: cdipt (122784687).
- 1-Phosphatidyl-D-myo-inositol => 1,2-Diacyl-sn-glycerol + Inositol 1-phosphate. 1-Phosphatidyl-D-myo-inositol + H2O <=> Inositol 1-phosphate + 1,2-Diacyl-sn-glycerol (R03332, EC 3.1.4.11). Catalysed by phosphatidylinositol phospholipase C, gamma-1: plcg1 (122777504), 122781292; phosphatidylinositol phospholipase C, delta: 122759017, plcd3b (122759331), 122774430, plcd1a (122775745), 122776474, 122784713, plcd3a (122785161); phosphatidylinositol phospholipase C, beta: plcb2 (122765502), plcb3 (122765902), 122781695, 122783981, 122784068; phosphatidylinositol phospholipase C, epsilon: plce1 (122758993).
- Inositol 1-phosphate => myo-Inositol. Inositol 1-phosphate + H2O <=> myo-Inositol + Orthophosphate (R01185, EC 3.1.3.25). Catalysed by myo-inositol-1(or 4)-monophosphatase: 122771021.
- 1,2-Diacyl-sn-glycerol => Phosphatidate. ATP + 1,2-Diacyl-sn-glycerol <=> ADP + Phosphatidate (R02240, EC 2.7.1.107). Catalysed by diacylglycerol kinase (ATP): dgkg (122760754), 122762607, 122762896, 122765483, si:dkey-172j4.3 (122766045), dgki (122766549), dgkab (122768612), dgke (122770732), 122773409, dgkb (122774889), dgkzb (122775779), dgkaa (122777047).
- Phosphatidate => CDP-diacylglycerol. CTP + Phosphatidate <=> Diphosphate + CDP-diacylglycerol (R01799, EC 2.7.7.41). Catalysed by phosphatidate cytidylyltransferase: cds1 (122764797), cds2 (122769721), 122769793.
- 1-Phosphatidyl-D-myo-inositol => 1-Phosphatidyl-1D-myo-inositol 4-phosphate. ATP + 1-Phosphatidyl-D-myo-inositol <=> ADP + 1-Phosphatidyl-1D-myo-inositol 4-phosphate (R03361, EC 2.7.1.67). Catalysed by phosphatidylinositol 4-kinase A: pi4kab (122769559), pi4kaa (122783923); phosphatidylinositol 4-kinase type 2: pi4k2b (122771343), pi4k2a (122771357); phosphatidylinositol 4-kinase B: 122786613.
- 1-Phosphatidyl-1D-myo-inositol 4-phosphate => 1-Phosphatidyl-D-myo-inositol 4,5-bisphosphate. ATP + 1-Phosphatidyl-1D-myo-inositol 4-phosphate <=> ADP + 1-Phosphatidyl-D-myo-inositol 4,5-bisphosphate (R03469, EC 2.7.1.68). Catalysed by 1-phosphatidylinositol-4-phosphate 5-kinase: 122774818, 122779110, 122786940.
- 1-Phosphatidyl-D-myo-inositol 4,5-bisphosphate => D-myo-Inositol 1,4,5-trisphosphate + 1,2-Diacyl-sn-glycerol. 1-Phosphatidyl-D-myo-inositol 4,5-bisphosphate + H2O <=> D-myo-Inositol 1,4,5-trisphosphate + 1,2-Diacyl-sn-glycerol (R03435, EC 3.1.4.11). Catalysed by phosphatidylinositol phospholipase C, gamma-1: plcg1, 122781292; phosphatidylinositol phospholipase C, delta: 122759017, plcd3b, 122774430, plcd1a, 122776474, 122784713, plcd3a; phosphatidylinositol phospholipase C, beta: plcb2, plcb3, 122781695, 122783981, 122784068; phosphatidylinositol phospholipase C, epsilon: plce1.
- D-myo-Inositol 1,4,5-trisphosphate => 1D-myo-Inositol 1,4-bisphosphate. D-myo-Inositol 1,4,5-trisphosphate + H2O <=> 1D-myo-Inositol 1,4-bisphosphate + Orthophosphate (R03394, EC 3.1.3.56). Catalysed by inositol polyphosphate 5-phosphatase INPP5A: inpp5l (122770122), 122781674.
- 1D-myo-Inositol 1,4-bisphosphate => myo-Inositol 4-phosphate. 1D-myo-Inositol 1,3,4-trisphosphate + H2O <=> D-myo-Inositol 3,4-bisphosphate + Orthophosphate (R03427, EC 3.1.3.57). Catalysed by inositol polyphosphate 1-phosphatase: inpp1 (122767990).
- myo-Inositol 4-phosphate => myo-Inositol. myo-Inositol 4-phosphate + H2O <=> myo-Inositol + Orthophosphate (R01186, EC 3.1.3.25). Catalysed by myo-inositol-1(or 4)-monophosphatase: 122771021.
- D-myo-Inositol 1,4,5-trisphosphate => 1D-myo-Inositol 1,3,4,5-tetrakisphosphate. ATP + D-myo-Inositol 1,4,5-trisphosphate <=> ADP + 1D-myo-Inositol 1,3,4,5-tetrakisphosphate (R03433, EC 2.7.1.127). Catalysed by 1D-myo-inositol-triphosphate 3-kinase: itpkcb (122773215), si:ch73-22a13.3 (122778965), itpka (122782754), itpkb (122784150).
- 1D-myo-Inositol 1,3,4,5-tetrakisphosphate => 1D-myo-Inositol 1,3,4-trisphosphate. 1D-myo-Inositol 1,3,4,5-tetrakisphosphate + H2O <=> 1D-myo-Inositol 1,3,4-trisphosphate + Orthophosphate (R03430, EC 3.1.3.56). Catalysed by inositol polyphosphate 5-phosphatase INPP5A: inpp5l, 122781674.
- 1D-myo-Inositol 1,3,4-trisphosphate => D-myo-Inositol 3,4-bisphosphate. 1D-myo-Inositol 1,4-bisphosphate + H2O <=> myo-Inositol 4-phosphate + Orthophosphate (R03393, EC 3.1.3.57). Catalysed by inositol polyphosphate 1-phosphatase: inpp1.
- 1D-myo-Inositol 1,3,4-trisphosphate => 1D-myo-Inositol 1,3,4,6-tetrakisphosphate. ATP + 1D-myo-Inositol 1,3,4-trisphosphate <=> ADP + 1D-myo-Inositol 1,3,4,6-tetrakisphosphate (R03429, EC 2.7.1.159). Catalysed by inositol-1,3,4-trisphosphate 5/6-kinase / inositol-tetrakisphosphate 1-kinase: 122773178, itpk1b (122782661).
- 1D-myo-Inositol 1,3,4,6-tetrakisphosphate => 1D-myo-Inositol 1,3,4,5,6-pentakisphosphate. ATP + 1D-myo-Inositol 1,3,4,6-tetrakisphosphate <=> ADP + 1D-myo-Inositol 1,3,4,5,6-pentakisphosphate (R03478, EC 2.7.1.140). Catalysed by inositol-polyphosphate multikinase: ipmkb (122758975).
- 1D-myo-Inositol 1,3,4,5,6-pentakisphosphate => Phytic acid. Phytic acid + ADP <=> 1D-myo-Inositol 1,3,4,5,6-pentakisphosphate + ATP (R05202, EC 2.7.1.158). Catalysed by inositol-pentakisphosphate 2-kinase: ippk (122768173).
- Phytic acid => 1-Diphosinositol pentakisphosphate. ATP + Phytic acid <=> ADP + 1-Diphosinositol pentakisphosphate (R05799, EC 2.7.4.24). Catalysed by inositol-hexakisphosphate/diphosphoinositol-pentakisphosphate 1-kinase: ppip5k1a (122772294), ppip5k1b (122775598).
- 5-PP-InsP5 => 1D-myo-Inositol 1,5-bis(diphosphate) 2,3,4,6-tetrakisphosphate. ATP + 5-PP-InsP5 <=> ADP + 1D-myo-Inositol 1,5-bis(diphosphate) 2,3,4,6-tetrakisphosphate (R08964, EC 2.7.4.24). Catalysed by inositol-hexakisphosphate/diphosphoinositol-pentakisphosphate 1-kinase: ppip5k1a, ppip5k1b.
- 1D-myo-Inositol 1,3,4-trisphosphate => D-myo-Inositol 1,3-bisphosphate. 1D-myo-Inositol 1,3,4-trisphosphate + H2O <=> D-myo-Inositol 1,3-bisphosphate + Orthophosphate (R10950, EC 3.1.3.66). Catalysed by inositol polyphosphate-4-phosphatase: inpp4aa (122759267), inpp4b (122771265), 122784848.
- D-myo-Inositol 1,3-bisphosphate => Inositol 1-phosphate. D-myo-Inositol 1,3-bisphosphate + H2O <=> Inositol 1-phosphate + Orthophosphate (R03330, EC 3.1.3.64). Catalysed by myotubularin: mtm1 (122766638).
- 1D-myo-Inositol 1,3,4,5-tetrakisphosphate => 1D-myo-Inositol 1,3,4,5,6-pentakisphosphate. ATP + 1D-myo-Inositol 1,3,4,5-tetrakisphosphate <=> ADP + 1D-myo-Inositol 1,3,4,5,6-pentakisphosphate (R10953, EC 2.7.1.151). Catalysed by inositol-polyphosphate multikinase: ipmkb.
- D-myo-Inositol 1,4,5-trisphosphate => 1D-myo-Inositol 1,4,5,6-tetrakisphosphate. ATP + D-myo-Inositol 1,4,5-trisphosphate <=> ADP + 1D-myo-Inositol 1,4,5,6-tetrakisphosphate (R05800, EC 2.7.1.151). Catalysed by inositol-polyphosphate multikinase: ipmkb.
- 1D-myo-Inositol 1,4,5,6-tetrakisphosphate => 1D-myo-Inositol 1,3,4,5,6-pentakisphosphate. ATP + 1D-myo-Inositol 1,4,5,6-tetrakisphosphate <=> ADP + 1D-myo-Inositol 1,3,4,5,6-pentakisphosphate (R05801, EC 2.7.1.151). Catalysed by inositol-polyphosphate multikinase: ipmkb.
- 1-Phosphatidyl-D-myo-inositol 4,5-bisphosphate => 1-Phosphatidyl-1D-myo-inositol 4-phosphate. 1-Phosphatidyl-D-myo-inositol 4,5-bisphosphate + H2O <=> 1-Phosphatidyl-1D-myo-inositol 4-phosphate + Orthophosphate (R04404, EC 3.1.3.36). Catalysed by inositol polyphosphate 5-phosphatase INPP5B/F: inpp5b (122774448), ocrl (122778243); inositol polyphosphate 5-phosphatase INPP5E: inpp5e (122769354); synaptojanin: synj1 (122779361).
- 1-Phosphatidyl-1D-myo-inositol 4-phosphate => 1-Phosphatidyl-1D-myo-inositol 3,4-bisphosphate. ATP + 1-Phosphatidyl-1D-myo-inositol 4-phosphate <=> ADP + 1-Phosphatidyl-1D-myo-inositol 3,4-bisphosphate (R05795, EC 2.7.1.154). Catalysed by phosphatidylinositol-4-phosphate 3-kinase: pik3c2b (122768671), pik3c2a (122776457), pik3c2g (122776471); phosphoinositide-3-kinase regulatory subunit alpha/beta/delta: pik3r1 (122758161), 122764952.
- 1-Phosphatidyl-1D-myo-inositol 3,4-bisphosphate => 1-Phosphatidyl-1D-myo-inositol 3-phosphate. D-myo-Inositol 3,4-bisphosphate + H2O <=> 1D-myo-Inositol 3-phosphate + Orthophosphate (R04372, EC 3.1.3.66). Catalysed by inositol polyphosphate-4-phosphatase: inpp4aa, inpp4b, 122784848.
- 1-Phosphatidyl-1D-myo-inositol 3-phosphate => 1-Phosphatidyl-D-myo-inositol. 1-Phosphatidyl-1D-myo-inositol 3-phosphate + H2O <=> 1-Phosphatidyl-D-myo-inositol + Orthophosphate (R03363, EC 3.1.3.64, 3.1.3.67). Catalysed by myotubularin: mtm1; phosphatidylinositol-3,4,5-trisphosphate 3-phosphatase and dual-specificity protein phosphatase PTEN: ptenb (122759073), 122781753.
- 1-Phosphatidyl-D-myo-inositol => 1-Phosphatidyl-1D-myo-inositol 3-phosphate. ATP + 1-Phosphatidyl-D-myo-inositol <=> ADP + 1-Phosphatidyl-1D-myo-inositol 3-phosphate (R03362, EC 2.7.1.137, 2.7.1.154). Catalysed by phosphatidylinositol 3-kinase: pik3c3 (122761944); phosphatidylinositol-4-phosphate 3-kinase: pik3c2b, pik3c2a, pik3c2g; phosphoinositide-3-kinase regulatory subunit alpha/beta/delta: pik3r1, 122764952.
- 1-Phosphatidyl-1D-myo-inositol 3-phosphate => 1-Phosphatidyl-1D-myo-inositol 3,5-bisphosphate. ATP + 1-Phosphatidyl-1D-myo-inositol 3-phosphate <=> ADP + 1-Phosphatidyl-1D-myo-inositol 3,5-bisphosphate (R05802, EC 2.7.1.150). Catalysed by 1-phosphatidylinositol-3-phosphate 5-kinase: pikfyve (122760035).
- 1-Phosphatidyl-1D-myo-inositol 3,5-bisphosphate => 1-Phosphatidyl-1D-myo-inositol 5-phosphate. 1-Phosphatidyl-1D-myo-inositol 3,5-bisphosphate + H2O <=> 1-Phosphatidyl-1D-myo-inositol 5-phosphate + Orthophosphate (R10928, EC 3.1.3.95). Catalysed by myotubularin: mtm1; myotubularin-related protein 1/2: mtmr1a (122767014), mtmr2 (122780153); myotubularin-related protein 3/4: mtmr3 (122769296), mtmr4 (122780066); myotubularin-related protein 6/7/8: mtmr7b (122761985), 122764994, mtmr7a (122778845), mtmr6 (122779987); myotubularin-related protein 14: mtmr14 (122767941).
- 1-Phosphatidyl-1D-myo-inositol 5-phosphate => 1-Phosphatidyl-D-myo-inositol 4,5-bisphosphate. ATP + 1-Phosphatidyl-1D-myo-inositol 5-phosphate <=> ADP + 1-Phosphatidyl-D-myo-inositol 4,5-bisphosphate (R05803, EC 2.7.1.149). Catalysed by 1-phosphatidylinositol-5-phosphate 4-kinase: 122767794, pip4k2aa (122768481), 122770743, pip4k2ca (122777509).
- 1-Phosphatidyl-D-myo-inositol 4,5-bisphosphate => Phosphatidylinositol-3,4,5-trisphosphate. ATP + 1-Phosphatidyl-D-myo-inositol 4,5-bisphosphate <=> ADP + Phosphatidylinositol-3,4,5-trisphosphate (R04545, EC 2.7.1.153). Catalysed by phosphatidylinositol-4,5-bisphosphate 3-kinase catalytic subunit alpha/beta/delta: pik3cb (122762441), 122769560, pik3cd (122777616), 122781096; phosphoinositide-3-kinase regulatory subunit alpha/beta/delta: pik3r1, 122764952.
- Phosphatidylinositol-3,4,5-trisphosphate => 1-Phosphatidyl-D-myo-inositol 4,5-bisphosphate. Phosphatidylinositol-3,4,5-trisphosphate + H2O <=> 1-Phosphatidyl-D-myo-inositol 4,5-bisphosphate + Orthophosphate (R04513, EC 3.1.3.67). Catalysed by phosphatidylinositol-3,4,5-trisphosphate 3-phosphatase and dual-specificity protein phosphatase PTEN: ptenb, 122781753.
- 1-Phosphatidyl-D-myo-inositol 4,5-bisphosphate => 1-Phosphatidyl-1D-myo-inositol 5-phosphate. 1-Phosphatidyl-D-myo-inositol 4,5-bisphosphate + H2O <=> 1-Phosphatidyl-1D-myo-inositol 5-phosphate + Orthophosphate (R08981, EC 3.1.3.78). Catalysed by phosphatidylinositol-4,5-bisphosphate 4-phosphatase: pip4p1a (122759258), 122766321, pip4p2 (122786912).
- Phosphatidylinositol-3,4,5-trisphosphate => 1-Phosphatidyl-1D-myo-inositol 3,4-bisphosphate. Phosphatidylinositol-3,4,5-trisphosphate + H2O <=> 1-Phosphatidyl-1D-myo-inositol 3,4-bisphosphate + Orthophosphate (R09827, EC 3.1.3.36, 3.1.3.86). Catalysed by inositol polyphosphate 5-phosphatase INPP5B/F: inpp5b, ocrl; phosphatidylinositol-3,4,5-trisphosphate 5-phosphatase 1: inpp5d (122781224); phosphatidylinositol-3,4,5-trisphosphate 5-phosphatase 2: inppl1a (122773171), inppl1b (122778596); inositol polyphosphate 5-phosphatase INPP5E: inpp5e; synaptojanin: synj1.
- 1-Phosphatidyl-1D-myo-inositol 3,4-bisphosphate => 1-Phosphatidyl-1D-myo-inositol 4-phosphate. 1-Phosphatidyl-1D-myo-inositol 3,4-bisphosphate + H2O <=> 1-Phosphatidyl-1D-myo-inositol 4-phosphate + Orthophosphate (R06875, EC 3.1.3.64). Catalysed by myotubularin: mtm1.
- 1-Phosphatidyl-1D-myo-inositol 4-phosphate => 1,2-Diacyl-sn-glycerol + 1D-myo-Inositol 1,4-bisphosphate. 1-Phosphatidyl-1D-myo-inositol 4-phosphate + H2O <=> 1D-myo-Inositol 1,4-bisphosphate + 1,2-Diacyl-sn-glycerol (R10952, EC 3.1.4.11). Catalysed by phosphatidylinositol phospholipase C, gamma-1: plcg1, 122781292; phosphatidylinositol phospholipase C, delta: 122759017, plcd3b, 122774430, plcd1a, 122776474, 122784713, plcd3a; phosphatidylinositol phospholipase C, beta: plcb2, plcb3, 122781695, 122783981, 122784068; phosphatidylinositol phospholipase C, epsilon: plce1.
- 1-Phosphatidyl-1D-myo-inositol 4-phosphate => 1-Phosphatidyl-D-myo-inositol. 1-Phosphatidyl-1D-myo-inositol 4-phosphate + H2O <=> 1-Phosphatidyl-D-myo-inositol + Orthophosphate (R11680, EC 3.1.3.-). Catalysed by phosphatidylinositol 4-phosphatase: 122774941, sacm1la (122786720); phosphatidylinositol 4-phosphatase: inpp5f (122781713).
- 1-Phosphatidyl-D-myo-inositol => 1-Phosphatidyl-1D-myo-inositol 5-phosphate. ATP + 1-Phosphatidyl-D-myo-inositol <=> ADP + 1-Phosphatidyl-1D-myo-inositol 5-phosphate (R10951, EC 2.7.1.150). Catalysed by 1-phosphatidylinositol-3-phosphate 5-kinase: pikfyve.

Other genes on the map:
- calm2a (122760288): calmodulin 2a (phosphorylase kinase, delta) [K02183]
- 122768619: calglandulin-like [K02183]
- calml4a (122772211): calmodulin-like protein 4a [K02183]
- calm3a (122773594): calmodulin 3a (phosphorylase kinase, delta) [K02183]
- 122775840: calmodulin-like protein 4 [K02183]
- 122778620: calmodulin-like [K02183]
- 122782973: calmodulin-1 [K02183]
- 122783960: calmodulin-1 [K02183]
- 122771238: protein kinase C alpha type-like [K02677; EC 2.7.11.13]
- prkcab (122785514): protein kinase C alpha type isoform X1 [K02677; EC 2.7.11.13]
- itpr1b (122768001): inositol 1,4,5-trisphosphate receptor type 1 isoform X1 [K04958]
- 122768475: inositol 1,4,5-trisphosphate receptor type 1 isoform X1 [K04958]
- itpr2 (122775623): inositol 1,4,5-trisphosphate receptor type 2 [K04959]
- itpr3 (122777265): inositol 1,4,5-trisphosphate receptor type 3 isoform X1 [K04960]
- bpnt2 (122771778): Golgi-resident PAP phosphatase [K15759; EC 3.1.3.7]
- 122770953: LOW QUALITY PROTEIN: protein kinase C beta type-like [K19662; EC 2.7.11.13]
- prkcbb (122784934): protein kinase C beta type isoform X1 [K19662; EC 2.7.11.13]
- prkcg (122774138): protein kinase C gamma type [K19663; EC 2.7.11.13]
